Nucleocytoplasmic transport - Hyalella azteca
KEGG pathway hazt03013
Organism: Hyalella azteca (Eukaryotes > Animals > other Arthropods > Crustaceans)
Projected from a reference pathway through KEGG orthologs, so not all of it need apply to this organism.
Class: Genetic Information Processing > Translation

The exchange of molecules between the nucleus and cytoplasm is mediated through nuclear pore complexes (NPCs) embedded in the nuclear envelope. The NPC is composed of highly conserved, distinct structural modules: the inner pore ring, the cytoplasmic and nuclear rings as well as the cytoplasmic filaments and the nuclear basket. Nuclear transport receptors (e.g. importins and exportins) mediate translocation of cargos through the NPC. Cargo proteins harbouring a nuclear export signal (NES) bind to exportins and Ran-GTP to form an export complex in the nucleoplasm. Nuclear export of bulk mRNA is provided by the non-karyopherin transport proteins TAP-p15 in a Ran-GTP-independent manner. Several EJC factors are known to function in mRNA export.

Genes:
  108676802: LOW QUALITY PROTEIN: aladin [K14320]
  108670746: nuclear pore complex protein DDB_G0274915 [K14321]
  Gle1 (108672447): mRNA export factor GLE1 [K18723]
  108665189: ATP-dependent RNA helicase DDX19A [K18655; EC 5.6.2.7]
  Rae1 (108683146): protein Rae1-like [K14298]
  108675748: nuclear pore complex protein Nup98-Nup96 [K14297]
  108677999: nuclear pore complex protein Nup214 isoform X1 [K14317]
  mbo (108679298): nucleoporin 88 [K14318]
  Nup358 (108679983): E3 SUMO-protein ligase RanBP2 isoform X1 [K12172; EC 2.3.2.-]
  RanGAP (108678245): ran GTPase-activating protein 1 [K14319]
  lwr (108671389): SUMO-conjugating enzyme UBC9-B [K10577]
  108674823: small ubiquitin-related modifier [K12160]
  Nup160 (108673193): nuclear pore complex protein Nup160 isoform X2 [K14303]
  Nup75 (108680755): nuclear pore complex protein Nup85 isoform X2 [K14304]
  Sec13 (108680312): protein SEC13 homolog [K14004]
  Nup107 (108675952): nuclear pore complex protein Nup107 [K14301]
  Nup44A (108677314): nucleoporin SEH1 [K14299]
  Nup43 (108667970): nucleoporin Nup43 [K14305]
  Nup37 (108681074): nucleoporin Nup37 [K14302]
  Elys (108681163): protein ELYS [K25129]
  108680119: nuclear pore glycoprotein p62 [K14306]
  Nup54 (108681123): nuclear pore complex protein Nup54 [K14308]
  Nup205 (108664464): nuclear pore complex protein Nup205 [K14310]
  Nup154 (108676692): nuclear pore complex protein Nup155 isoform X1 [K14312]
  108682863: nuclear pore complex protein Nup93 [K14309]
  Nup35 (108671227): nucleoporin NUP35 [K14313]
  108669135: uncharacterized protein LOC108669135 [K14315]
  Gp210 (108681858): nuclear pore membrane glycoprotein 210 [K14314]
  Kr-h2 (108668709): LOW QUALITY PROTEIN: transmembrane protein 33-like [K20724]
  108682318: nucleoprotein TPR isoform X1 [K09291]
  108665758: nuclear pore complex protein Nup50-like [K14295]
  108676952: nuclear pore complex protein Nup50-like [K14295]
  108669685: importin subunit alpha-1 isoform X1 [K15043]
  Kap-alpha3 (108680645): importin subunit alpha-3 [K23583]
  Kap-alpha1 (108670187): importin subunit alpha-7 [K15042]
  Fs(2)Ket (108675327): importin subunit beta-1 [K14293]
  Tnpo (108679260): transportin-1 isoform X1 [K18752]
  Tnpo-SR (108665215): transportin-3 [K15436]
  108675888: importin-4-like [K20221]
  Karybeta3 (108671481): importin-5 [K20222]
  msk (108671919): importin-7 [K20223]
  Ipo9 (108678842): importin-9 [K20224]
  108680363: importin-11 [K25201]
  cdm (108665594): importin-13 isoform X2 [K25202]
  Snup (108682852): snurportin-1-like [K13151]
  emb (108669855): exportin-1 [K14290]
  Cse1 (108669261): exportin-2 [K18423]
  108668381: exportin-T [K14288]
  108678343: LOW QUALITY PROTEIN: exportin-4 [K25203]
  Ranbp21 (108677883): exportin-5 [K14289]
  ebo (108675885): exportin-6 [K25204]
  Ranbp16 (108665122): exportin-7-A isoform X1 [K18460]
  Ran (108682776): GTP-binding nuclear protein Ran [K07936]
  108669586: LOW QUALITY PROTEIN: elongation factor 1-alpha-like [K03231]
  108680076: elongation factor 1-alpha [K03231]
  Phax (108667550): phosphorylated adapter RNA export protein [K14291]
  Cbp80 (108676358): nuclear cap-binding protein subunit 1 [K12882]
  Cbp20 (108680909): nuclear cap-binding protein subunit 2 [K12883]
  Nmd3 (108676660): 60S ribosomal export protein NMD3 [K07562]
  tsu (108678916): RNA-binding protein 8A [K12876]
  mago (108669293): protein mago nashi homolog [K12877]
  108679050: protein PRRC2C [K14323]
  108676144: eukaryotic initiation factor 4A-III [K13025; EC 5.6.2.7]
  108682708: eukaryotic initiation factor 4A-III [K13025; EC 5.6.2.7]
  Bin1 (108665955): histone deacetylase complex subunit SAP18-like isoform X1 [K14324]
  108668147: RNA-binding protein with serine-rich domain 1-B [K14325]
  Pnn (108674044): dentin sialophosphoprotein [K13114]
  108669764: THO complex subunit 4 [K12881]
  Ref1 (108669769): THO complex subunit 4 [K12881]
  Upf1 (108679865): regulator of nonsense transcripts 1-like isoform X2 [K14326; EC 5.6.2.5, 5.6.2.3]
  108672480: LOW QUALITY PROTEIN: regulator of nonsense transcripts 2 [K14327]
  Upf3 (108669638): regulator of nonsense transcripts 3B [K14328]
  108667227: nuclear RNA export factor 1 [K14284]
  108671321: nuclear RNA export factor 1 [K14284]
  Nxt1 (108682557): NTF2-related export protein [K14285]
  Hel25E (108676291): spliceosome RNA helicase DDX39B [K12812; EC 5.6.2.7]
  108668323: serine/arginine repetitive matrix protein 1 isoform X1 [K13171]
  Pym (108677998): partner of Y14 and mago [K14294]
  Hpr1 (108664553): THO complex subunit 1 [K12878]
  tho2 (108679358): THO complex subunit 2 [K12879]
  thoc5 (108672581): THO complex subunit 5 homolog [K13174]
  thoc6 (108673630): THO complex subunit 6 homolog [K13175]
  thoc7 (108682644): THO complex subunit 7 homolog [K13176]
  tex (108680915): THO complex subunit 3 [K12880]
  Nup188 (108669599): nucleoporin NUP188
